Pathway: Nonribosomal peptide structures - Brevundimonas staleyi
KEGG pathway bsta01054
Organism: Brevundimonas staleyi (Prokaryotes > Bacteria > Alphaproteobacteria > Brevundimonas)
Genes are placed on KEGG's reference pathway by orthology. The organism may not use every step.
Class: Metabolism > Metabolism of terpenoids and polyketides

Genes
* ACETK8_04630: aspartate/glutamate racemase family protein [K01779; EC 5.1.1.13]
* ACETK8_19875: aspartate/glutamate racemase family protein [K01779; EC 5.1.1.13]
